Phospholipid metabolism in Ramlibacter tataouinensis TTB310

Class: Lipid metabolism. Proteins placed by automatic annotation (unreviewed entries).

Member: acyl phosphate:glycerol-3-phosphate acyltransferase (EC 2.3.1.275). Genes: plsY (Rta_10470, F5Y0B0)
  an acyl phosphate + sn-glycerol 3-phosphate = a 1-acyl-sn-glycero-3-phosphate + phosphate [RHEA:34075]
Member: phosphate acyltransferase (EC 2.3.1.274). Genes: plsX (Rta_28550, F5Y5S4)
  a fatty acyl-[ACP] + phosphate = an acyl phosphate + holo-[ACP] [RHEA:42292]
